# S100A12
Organism: Homo sapiens
Evidence: text mining, prediction, high-throughput screens or automatic expansion of pathway diagrams; not curated as such by hand
Identifier: P80511
Protein name: Protein S100-A12

Text-mined or predicted regulation:
PPARG (Peroxisome proliferator-activated receptor gamma) represses transcription of S100A12 [GEREDB; PMID 14644389]
SP1 (Transcription factor Sp1) induces transcription of S100A12 [ExTRI; PMID 16764828]
SP3 (Transcription factor Sp3) induces transcription of S100A12 [ExTRI; PMID 16764828]
TP53 (Cellular tumor antigen p53) induces transcription of S100A12 [ExTRI; PMID 7494329]
Transcription factors without a cited paper, each regulates transcription of S100A12: FOXA1, GATA3, TAL1, TFAP2C [PAZAR, DoRothEA confidence D]